Organism: Aquicoccus porphyridii. Proteins placed by automatic annotation (unreviewed entries).

Sub-pathway: N-formimidoyl-L-glutamate from L-histidine
Step 1 of 3: histidine ammonia-lyase (EC 4.3.1.3). Genes: hutH (FLO80_11140, A0A5A9ZCC1)
  L-histidine = trans-urocanate + NH4(+) [RHEA:21232]
Step 2 of 3: urocanate hydratase (EC 4.2.1.49). Genes: hutU (FLO80_09525, A0A5A9ZGF3)
  4-imidazolone-5-propanoate = trans-urocanate + H2O [RHEA:13101]
Step 3 of 3: imidazolonepropionase (EC 3.5.2.7). Genes: hutI (FLO80_11145, A0A5A9ZD05)
  4-imidazolone-5-propanoate + H2O = N-formimidoyl-L-glutamate [RHEA:23660]

Pathway: L-histidine degradation into L-glutamate (amino-acid degradation) in Aquicoccus porphyridii.
